UDP-D-glucuronate biosynthesis (from myo-inositol)

Organism: Oryza longistaminata
Source: Plant Reactome R-OLO-1119431

Inferred computationally, by protein orthology, from the curated rice pathway; names of forms and residue numbers follow that pathway's proteins.

Parent pathway: Carbohydrate metabolism

Steps in order:

Step 1: Myo-inositol oxygenase
Inputs: O2 + Ins
Outputs: H2O + GlcA
Takes place in: cytosol
Catalysed by: KN538782.1_FG030, inositol oxygenase activity (EC 1.13.99.1)
Where:
  Ins = myo-inositol
  GlcA = D-glucuronate
Next: step 2

Step 2: Glucuronokinase
Inputs: GlcA + ATP
Outputs: alpha-D-glucuronate 1-phosphate + ADP
Takes place in: cytosol
Catalysed by: KN538698.1_FG001, glucuronokinase activity (EC 2.7.1.43)
Where:
  alpha-D-glucuronate 1-phosphate = D-glucuronate 1-phosphate

Genes (2): KN538698.1_FG001, KN538782.1_FG030